A KEGG organism pathway
Organism: Petaurus breviceps papuanus (sugar glider) (Eukaryotes > Animals > Mammals > other Metatheria)
Genes are placed on KEGG's reference pathway by orthology. The organism may not use every step.

[Genes]
* POLE3 (138147213): DNA polymerase epsilon subunit 3 [K02326; EC 2.7.7.7]
* RUVBL1 (138157987): RuvB-like protein 1 [K04499; EC 5.6.2.4]
* UCHL5 (138151026): ubiquitin carboxyl-terminal hydrolase L5 [K05610; EC 3.4.19.12]
* 138164246: actin, cytoplasmic 2-like [K05692]
* 138167851: LOW QUALITY PROTEIN: actin, cytoplasmic 1-like [K05692]
* 138168839: actin, cytoplasmic 2-like [K05692]
* HDAC1 (138146309): histone deacetylase 1/2 [K06067; EC 3.5.1.98]
* HDAC2 (138152921): histone deacetylase 1/2 [K06067; EC 3.5.1.98]
* TRRAP (138158723): (RefSeq) transformation\/transcription domain-associated protein isoform X1 [K08874]
* 138173829: transcriptional repressor protein YY1 isoform X1 [K09201]
* RBBP4 (138146319): histone-binding protein RBBP4 [K10752]
* 138147363: histone H2A type 1-like [K11251]
* H2AZ1 (138165758): histone H2A.Z isoform X1 [K11251]
* KAT5 (138144859): histone acetyltransferase HTATIP [K11304; EC 2.3.1.48]
* EP400 (138161736): E1A-binding protein p400 [K11320; EC 5.6.2.-]
* BRD8 (138174110): bromodomain-containing protein 8 [K11321]
* EPC2 (138145082): enhancer of polycomb-like protein [K11322]
* EPC1 (138159993): enhancer of polycomb-like protein [K11322]
* RUVBL2 (138173346): RuvB-like protein 2 [K11338; EC 5.6.2.3]
* ACTL6A (138174459): actin-like protein 6A [K11340]
* YEATS4 (138155933): YEATS domain-containing protein 4 [K11341]
* MRGBP (138149495): MRG-binding protein [K11343]
* 138150565: MRG-binding protein [K11343]
* MEAF6 (138146219): chromatin modification-related protein EAF6 [K11344]
* SMARCA4 (138157458): SWI/SNF-related matrix-associated actin-dependent regulator of chromatin subfamily A member 2/4 [K11647; EC 5.6.2.-]
* SMARCA2 (138160189): SWI/SNF-related matrix-associated actin-dependent regulator of chromatin subfamily A member 2/4 [K11647; EC 5.6.2.-]
* SMARCB1 (138167735): SWI/SNF-related matrix-associated actin-dependent regulator of chromatin subfamily B member 1 [K11648]
* SMARCC2 (138154433): SWI/SNF-related matrix-associated actin-dependent regulator of chromatin subfamily C [K11649]
* SMARCC1 (138167178): SWI/SNF-related matrix-associated actin-dependent regulator of chromatin subfamily C [K11649]
* SMARCD2 (138152462): SWI/SNF-related matrix-associated actin-dependent regulator of chromatin subfamily D [K11650]
* SMARCD3 (138158040): SWI/SNF-related matrix-associated actin-dependent regulator of chromatin subfamily D [K11650]
* SMARCD1 (138164648): SWI/SNF-related matrix-associated actin-dependent regulator of chromatin subfamily D [K11650]
* SMARCE1 (138150775): SWI/SNF-related matrix-associated actin-dependent regulator of chromatin subfamily E member 1 [K11651]
* ACTL6B (138142223): actin-like protein 6B [K11652]
* ARID1B (138147758): AT-rich interactive domain-containing protein 1 [K11653]
* ARID1A (138153979): AT-rich interactive domain-containing protein 1 [K11653]
* SMARCA5 (138175120): SWI/SNF-related matrix-associated actin-dependent regulator of chromatin subfamily A member 5 [K11654; EC 5.6.2.-]
* BAZ1A (138156777): bromodomain adjacent to zinc finger domain protein 1A [K11655]
* CHRAC1 (138155927): chromatin accessibility complex protein 1 [K11656]
* RSF1 (138148303): remodeling and spacing factor 1 [K11657]
* BAZ1B (138162369): bromodomain adjacent to zinc finger domain protein 1B [K11658]
* RBBP7 (138171238): histone-binding protein RBBP7 [K11659]
* MTA2 (138144741): metastasis-associated protein MTA [K11660]
* MTA3 (138148768): metastasis-associated protein MTA [K11660]
* MTA1 (138173788): metastasis-associated protein MTA [K11660]
* SRCAP (138158586): helicase SRCAP/SWR1 [K11661; EC 5.6.2.-]
* ACTR6 (138166726): actin-related protein 6 [K11662]
* ZNHIT1 (138142208): zinc finger HIT domain-containing protein 1 [K11663]
* 138155131: zinc finger HIT domain-containing protein 1 [K11663]
* INO80 (138175408): chromatin-remodeling ATPase INO80 [K11665; EC 5.6.2.-]
* INO80C (138152195): INO80 complex subunit C [K11667]
* INO80D (138151706): INO80 complex subunit D [K11668]
* NFRKB (138155273): nuclear factor related to kappa-B-binding protein [K11671]
* ACTR5 (138142510): actin-related protein 5 [K11672]
* ACTR8 (138158241): actin-related protein 8 [K11673]
* MCRS1 (138164665): microspherule protein 1 [K11674]
* SMARCA1 (138150643): SWI/SNF-related matrix-associated actin-dependent regulator of chromatin subfamily A member 1 [K11727; EC 5.6.2.-]
* PBRM1 (138167001): protein polybromo-1 [K11757]
* ARID2 (138165870): AT-rich interactive domain-containing protein 2 [K11765]
* DPF2 (138144820): zinc finger protein ubi-d4 [K13196]
* BAZ2A (138154704): bromodomain adjacent to zinc finger domain protein 2A [K15224]
* SS18L1 (138149486): protein SSXT [K15623]
* SS18 (138170469): protein SSXT [K15623]
* BRD9 (138152437): bromodomain-containing protein 9 [K22184]
* PHF10 (138147833): BRG1-associated factor 45A [K22197]
* DPF1 (138154102): zinc finger protein neuro-d4/cer-d4 [K22198]
* DPF3 (138164363): zinc finger protein neuro-d4/cer-d4 [K22198]
* GATAD2B (138153660): transcriptional repressor p66 [K23194]
* GATAD2A (138160287): transcriptional repressor p66 [K23194]
* PHF6 (138150683): PHD finger protein 6 [K23310]
* BCL7A (138156370): B-cell CLL/lymphoma 7 protein [K25605]
* BCL7C (138158582): B-cell CLL/lymphoma 7 protein [K25605]
* BCL7B (138162370): B-cell CLL/lymphoma 7 protein [K25605]
* BICRA (138154572): BRD4-interacting chromatin-remodeling complex-associated protein [K25612]
* CECR2 (138165908): cat eye syndrome critical region protein 2 [K25830]
* CDK2AP1 (138156306): cyclin-dependent kinase 2-associated protein 1 [K26454]

The pathway described above: ATP-dependent chromatin remodeling - Petaurus breviceps papuanus (sugar glider)
KEGG pathway pbrv03082
Class: Genetic Information Processing > Chromosome
